Mycolic acid biosynthesis in Streptomyces griseomycini

Class: Lipid metabolism. Proteins placed by automatic annotation (unreviewed entries).

Member: enoyl-[acyl-carrier-protein] reductase (NADH) (EC 1.3.1.9). Genes: FHS37_000023 (A0A7W7LTE4)
  a 2,3-saturated acyl-[ACP] + NAD(+) = a (2E)-enoyl-[ACP] + NADH + H(+) [RHEA:10240]
